Pathway: Cationic antimicrobial peptide (CAMP) resistance - Pseudomonas marginalis
KEGG pathway pmab01503
Organism: Pseudomonas marginalis (Prokaryotes > Bacteria > other Gammaproteobacteria > Pseudomonas)
Genes are placed on KEGG's reference pathway by orthology. The organism may not use every step.
Only part of this genome's gene assignments is listed here.
Class: Human Diseases > Drug resistance: antimicrobial

## Interactions and regulation (reference wiring, genes placed by orthology)
  U0037_04095 [prtC] inhibits LL-37.
  U0037_24905 [acrA] binds U0037_24920 [acrB].
  lpxA activates KDO2-lipid A.

## Genes
  lpxA (U0037_06405): UDP-N-acetylglucosamine acyltransferase [K00677; EC 2.3.1.129]
  U0037_04095: M10 family metallopeptidase C-terminal domain-containing protein [K01406; EC 3.4.24.40]
  U0037_02585: N-acetylmuramoyl-L-alanine amidase [K01448; EC 3.5.1.28]
  U0037_24905: efflux RND transporter periplasmic adaptor subunit [K03585]
  dsbA (U0037_00415): protein dithiol oxidoreductase (disulfide-forming) [K03673; EC 1.8.4.15]
  arnT (U0037_15210): 4-amino-4-deoxy-L-arabinose transferase [K07264; EC 2.4.2.43]
  arnT (U0037_20010): 4-amino-4-deoxy-L-arabinose transferase [K07264; EC 2.4.2.43]
  arnC (U0037_15225): undecaprenyl-phosphate 4-deoxy-4-formamido-L-arabinose transferase [K10012; EC 2.4.2.53]
  arnE (U0037_15205): undecaprenyl phosphate-alpha-L-ara4N flippase subunit ArnE [K12962]
  arnD (U0037_15215): undecaprenyl phosphate-alpha-L-ara4FN deformylase [K13014; EC 3.5.1.-]
  mprF (U0037_25020): phosphatidylglycerol lysyltransferase [K14205; EC 2.3.2.3]
  U0037_24920: multidrug efflux RND transporter permease subunit [K18138]
